Target: Pla2g4d
Organism: Mus musculus (translated from human by orthology)
Identifier: Q50L43
Protein name: Cytosolic phospholipase A2 delta

Regulation collected from pathway and interaction resources:
- Signalling regulators without a cited paper, each activates Pla2g4d: Mapk1, Mapk3 [Wang]
- Ar (Androgen receptor) regulates transcription of Pla2g4d [HTRIdb; PMID 20610535]